Protein biosynthesis > organelle machinery > plastidial ribosome > small ribosomal subunit proteome > component psRPS20
Triticum aestivum, MapMan bin assignment (PLAZA 5.0)

Identifier: 17.7.2.2.20
Parent bin: Protein biosynthesis > organelle machinery > plastidial ribosome > small ribosomal subunit proteome

Genes assigned to this bin (3):
- LOC123078986 (30S ribosomal protein S20, chloroplastic)
- LOC123070582 (30S ribosomal protein S20, chloroplastic)
- LOC123061887 (30S ribosomal protein S20, chloroplastic)
